MapMan bin: RNA processing > RNA surveillance
Species: Petunia axillaris
Database: MapMan bin assignment (PLAZA 5.0)
Identifier: 16.4
Parent bin: RNA processing
Child terms with annotated genes: RNA processing > RNA surveillance > exosome complex (27); RNA processing > RNA surveillance > mRNA deadenylation-dependent decay (28); RNA processing > RNA surveillance > non-canonical RNA decapping and decay (2)

RNA processing > RNA surveillance > exosome complex (27):
Peaxi162Scf00004g03312, Peaxi162Scf00006g03312, Peaxi162Scf00007g00832, Peaxi162Scf00011g01833, Peaxi162Scf00027g02615, Peaxi162Scf00040g03136, Peaxi162Scf00065g01518, Peaxi162Scf00066g00427, Peaxi162Scf00077g00146, Peaxi162Scf00078g00928, Peaxi162Scf00129g01535, Peaxi162Scf00189g00018, Peaxi162Scf00216g00141, Peaxi162Scf00227g00213, Peaxi162Scf00354g00222, Peaxi162Scf00385g01220, Peaxi162Scf00479g00121, Peaxi162Scf00498g00525, Peaxi162Scf00634g00037, Peaxi162Scf00683g00036, Peaxi162Scf00689g00228, Peaxi162Scf00842g00018, Peaxi162Scf00858g00217, Peaxi162Scf00905g00018, Peaxi162Scf00941g00114,
Peaxi162Scf00954g00227, Peaxi162Scf01012g00123

RNA processing > RNA surveillance > mRNA deadenylation-dependent decay (28):
Peaxi162Scf00003g04619, Peaxi162Scf00006g00148, Peaxi162Scf00006g00717, Peaxi162Scf00008g02025, Peaxi162Scf00047g02340, Peaxi162Scf00051g00722, Peaxi162Scf00056g00315, Peaxi162Scf00076g00918, Peaxi162Scf00091g00717, Peaxi162Scf00139g01315, Peaxi162Scf00195g00833, Peaxi162Scf00208g00068, Peaxi162Scf00224g00073, Peaxi162Scf00232g00036, Peaxi162Scf00258g00923, Peaxi162Scf00345g01029, Peaxi162Scf00355g00111, Peaxi162Scf00377g00038, Peaxi162Scf00389g00212, Peaxi162Scf00411g00719, Peaxi162Scf00419g00024, Peaxi162Scf00755g00011, Peaxi162Scf00833g00532, Peaxi162Scf00973g00315, Peaxi162Scf00986g00114,
Peaxi162Scf01156g00315, Peaxi162Scf01175g00019, Peaxi162Scf01192g00028

RNA processing > RNA surveillance > non-canonical RNA decapping and decay (2):
Peaxi162Scf00301g01111, Peaxi162Scf00715g00010
